CPB1
Organism: Homo sapiens
Evidence: text mining, prediction, high-throughput screens or automatic expansion of pathway diagrams; not curated as such by hand
Identifier: P15086
Protein name: Carboxypeptidase B

Text-mined or predicted regulation:
Transcription factors without a cited paper, each regulates transcription of CPB1: DUX4 [ReMap, DoRothEA confidence D]; FOXA1, GATA3, MITF, TAL1, TFAP2C [PAZAR, DoRothEA confidence D]

Intercellular roles and location: extracellular, intracellular, receptor, secreted, secreted enzyme, secreted peptidase